Organism: Glaciihabitans INWT7, genome GCF_014217685.1 (Actinomycetota); 4 of 9 orthologous groups of one pathway present.

- UbiA, 4-hydroxybenzoate polyprenyltransferase (COG0382; EC 2.5.1.39): F1C58_RS09390 (WP_185200867.1, 276 aa), F1C58_RS15510 (WP_185201933.1, 321 aa)
  an all-trans-polyprenyl diphosphate + 4-hydroxybenzoate = a 4-hydroxy-3-(all-trans-polyprenyl)benzoate + diphosphate
- UbiH, 2-polyprenyl-6-methoxyphenol hydroxylase (COG0654; EC 1.14.13.240): F1C58_RS00285 (WP_185202082.1, 347 aa)
  a 2-(all-trans-polyprenyl)phenol + NADPH + O2 + H(+) = a 3-(all-trans-polyprenyl)benzene-1,2-diol + NADP(+) + H2O
- AarF, Probable protein kinase of UbiI (COG0661): F1C58_RS13260 (WP_185201542.1, 567 aa)
- UbiG, 2-polyprenyl-6-hydroxyphenol methylase (COG2227; EC 2.1.1.222): F1C58_RS02950 (WP_185202534.1, 247 aa), F1C58_RS03060 (WP_185202554.1, 297 aa), F1C58_RS03580 (WP_185202661.1, 199 aa), F1C58_RS12770 (WP_185201460.1, 225 aa), F1C58_RS14845 (WP_185201816.1, 213 aa)
  a 3-(all-trans-polyprenyl)benzene-1,2-diol + S-adenosyl-L-methionine = a 2-methoxy-6-(all-trans-polyprenyl)phenol + S-adenosyl-L-homocysteine + H(+)
Not found in this genome: UbiC (COG3161), UbiD (COG0043), UbiX (COG0163), COQ7 (COG2941), COQ4 (COG5031)

Pathway or system: Ubiquinone biosynthesis.
